A KEGG organism pathway
Organism: Crotalus tigris (Tiger rattlesnake) (Eukaryotes > Animals > Reptiles > Squamata)
Derived from the reference map by orthology, which does not show that the pathway is active here.

[Reactions]
Morphine (BAN) => Morphine-3-glucuronide. Morphine + UDP-glucuronate <=> Morphine-3-glucuronide + UDP (R08262, EC 2.4.1.17). Catalysed by glucuronosyltransferase: 120319248.
Morphine (BAN) => Morphine-6-glucuronide. Morphine + UDP-glucuronate <=> Morphine-6-glucuronide + UDP (R08263, EC 2.4.1.17). Catalysed by glucuronosyltransferase: 120319248.
Codeine (USP) => Codeine-6-glucuronide. UDP-glucuronate + Codeine <=> UDP + Codeine-6-glucuronide (R08261, EC 2.4.1.17). Catalysed by glucuronosyltransferase: 120319248.
Tamoxifen (INN) => Tamoxifen N-oxide. Tamoxifen + Oxygen + NADPH + H+ <=> Tamoxifen N-oxide + NADP+ + H2O (R08266, EC 1.14.13.8). Catalysed by dimethylaniline monooxygenase (N-oxide forming) / hypotaurine monooxygenase: 120305318, 120305319, 120318195, FMO5 (120302156), FMO4 (120310525), FMO1 (120310526).
Aldophosphamide => 4-Glutathionyl cyclophosphamide. Aldophosphamide + Glutathione <=> 4-Glutathionyl cyclophosphamide + H2O (R08280, EC 2.5.1.18). Catalysed by glutathione S-transferase: 120298921, 120298922, MGST1 (120299773), MGST3 (120300262), 120306926, 120306927, 120306929, 120306930, 120306931, 120314634, GSTT2B (120314635), 120316276, 120316278; glutathione S-transferase kappa 1: 120306076, 120306077; glutathione S-transferase P: GSTP1 (120308303).
Aldophosphamide => Alcophosphamide. Aldophosphamide + NADH + H+ <=> Alcophosphamide + NAD+ (R08281, EC 1.1.1.1). Catalysed by S-(hydroxymethyl)glutathione dehydrogenase / alcohol dehydrogenase: 120316102; alcohol dehydrogenase 1/7: 120316094, 120316095, 120316099, 120316104.
Aldophosphamide => Carboxyphosphamide. Aldophosphamide + NAD+ + H2O <=> Carboxyphosphamide + NADH + H+ (R08282, EC 1.2.1.5). Catalysed by aldehyde dehydrogenase (NAD(P)+): 120306909, 120306934.
Aldophosphamide => Carboxyphosphamide. Aldophosphamide + NADP+ + H2O <=> Carboxyphosphamide + NADPH + H+ (R08283, EC 1.2.1.5). Catalysed by aldehyde dehydrogenase (NAD(P)+): 120306909, 120306934.
2-Phenyl-1,3-propanediol monocarbamate => 3-Carbamoyl-2-phenylpropionaldehyde. 2-Phenyl-1,3-propanediol monocarbamate + NAD+ <=> 3-Carbamoyl-2-phenylpropionaldehyde + NADH + H+ (R08306, EC 1.1.1.1). Catalysed by S-(hydroxymethyl)glutathione dehydrogenase / alcohol dehydrogenase: 120316102; alcohol dehydrogenase 1/7: 120316094, 120316095, 120316099, 120316104.
3-Carbamoyl-2-phenylpropionaldehyde => 3-Carbamoyl-2-phenylpropionic acid. 3-Carbamoyl-2-phenylpropionaldehyde + NAD+ + H2O <=> 3-Carbamoyl-2-phenylpropionic acid + NADH + H+ (R08307, EC 1.2.1.5). Catalysed by aldehyde dehydrogenase (NAD(P)+): 120306909, 120306934.
4-Hydroxy-5-phenyltetrahydro-1,3-oxazin-2-one => 5-Phenyl-1,3-oxazinane-2,4-dione. 4-Hydroxy-5-phenyltetrahydro-1,3-oxazin-2-one + NAD+ <=> 5-Phenyl-1,3-oxazinane-2,4-dione + NADH + H+ (R08310, EC 1.1.1.1). Catalysed by S-(hydroxymethyl)glutathione dehydrogenase / alcohol dehydrogenase: 120316102; alcohol dehydrogenase 1/7: 120316094, 120316095, 120316099, 120316104.
Carbamazepine (JP19/USP/INN) => Carbamazepine-10,11-epoxide. Carbamazepine + NADPH + H+ + Oxygen <=> Carbamazepine-10,11-epoxide + NADP+ + H2O (R08312, EC 1.14.14.1). Catalysed by cytochrome P450 family 2 subfamily C8: 120298508, 120317800, 120317801, 120296912, 120296913.
Didemethylcitalopram => Citalopram aldehyde. Didemethylcitalopram + H2O + Oxygen <=> Citalopram aldehyde + Ammonia + Hydrogen peroxide (R08348, EC 1.4.3.4). Catalysed by monoamine oxidase: 120309840, 120309841.
Citalopram aldehyde => Citalopram propionic acid. Citalopram aldehyde + H2O + Oxygen <=> Citalopram propionic acid + Hydrogen peroxide (R08349, EC 1.2.3.1). Catalysed by aldehyde oxidase: AOX1 (120312632).
Demethylcitalopram => Citalopram aldehyde. Demethylcitalopram + Oxygen + H2O <=> Citalopram aldehyde + Methylamine + Hydrogen peroxide (R08347, EC 1.4.3.4). Catalysed by monoamine oxidase: 120309840, 120309841.
Citalopram (USP/INN) => Citalopram aldehyde. Citalopram + Oxygen + H2O <=> Citalopram aldehyde + Dimethylamine + Hydrogen peroxide (R08346, EC 1.4.3.4). Catalysed by monoamine oxidase: 120309840, 120309841.

[Compounds on the reference map, across all species]
Acrolein; Morphine; Hydroxytamoxifen; Codeine; Chloroacetaldehyde; Carbamazepine; Ifosfamide; Lidocaine; Tamoxifen; Methadone; Valproic acid; Oxcarbazepine; 10-Hydroxycarbazepine; Dihydroxycarbazepine; Carbamazepine-10,11-epoxide; Felbamate; Citalopram; 4-Hydroxycyclophosphamide; 4-Ketocyclophosphamide; Aldophosphamide; Carboxyphosphamide; Phosphoramide mustard; Cyclophosphamide; Levomethadyl acetate; 2,6-Dimethylaniline; 4-Glutathionyl cyclophosphamide; Normorphine; alpha-Hydroxytamoxifen; Tamoxifen N-oxide; N-Desmethyltamoxifen; Endoxifen; N,N-Didesmethyltamoxifen; alpha-Hydroxy-N-desmethyltamoxifen; Dechloroethylcyclophosphamide; Alcophosphamide; Nornitrogen mustard; 4-Hydroxyifosfamide; 4-Ketoifosfamide; 2-Dechloroethylifosfamide; Aldoifosfamide; Carboxyifosfamide; Alcoifosfamide; Isophosphoramide mustard; 3-Hydroxylidocaine; Monoethylglycinexylidide; Glycinexylidide; 4-Hydroxy-2,6-dimethylaniline; 2-Amino-3-methylbenzoate; 3-Hydroxymonoethylglycinexylidide; Norcodeine; Codeine-6-glucuronide; Morphine-6-glucuronide; 2-Hydroxyfelbamate; p-Hydroxyfelbamate; 2-Phenyl-1,3-propanediol monocarbamate; 3-Carbamoyl-2-phenylpropionaldehyde; 3-Carbamoyl-2-phenylpropionic acid; Atropaldehyde; 4-Hydroxy-5-phenyltetrahydro-1,3-oxazin-2-one; 5-Phenyl-1,3-oxazinane-2,4-dione; 2-Hydroxycarbamazepine; 3-Hydroxycarbamazepine; 2,3-Dihydroxycarbamazepine; 2-Hydroxyiminostilbene; 2H-Dibenz[b,f]azepin-2-one; Carbamazepine-o-quinone; Citalopram N-oxide; Demethylcitalopram; Didemethylcitalopram; Citalopram propionic acid; Citalopram aldehyde; Morphine-3-glucuronide; 2-n-Propyl-4-pentenoic acid; 4-Hydroxyvalproic acid; 5-Hydroxyvalproic acid; 3-Hydroxyvalproic acid; 3-Oxovalproic acid; 2-n-Propyl-2-pentenoic acid; 2-n-Propyl-3-pentenoic acid; 2-n-Propyl-4-oxopentanoic acid; 2-Propyl-2,4-pentadienoic acid; 2-Propylsuccinic acid; 2-Propylglutaric acid; 2-Ethylidene-1,5-dimethyl-3,3-diphenylpyrrolidine; 2-Ethyl-5-methyl-3,3-diphenyl-1-pyrroline; L-alpha-Acetyl-N-normethadol; L-alpha-Acetyl-N,N-dinormethadol

This pathway is Drug metabolism - cytochrome P450 - Crotalus tigris (Tiger rattlesnake).
KEGG pathway ctig00982
Class: Metabolism > Xenobiotics biodegradation and metabolism
